Protoporphyrin-IX biosynthesis in Bifidobacterium vansinderenii

Class: Porphyrin-containing compound metabolism. Proteins placed by automatic annotation (unreviewed entries).

Sub-pathway: coproporphyrinogen-III from 5-aminolevulinate
Step 1 of 4: porphobilinogen synthase (EC 4.2.1.24). Genes: Tam10B_1223 (A0A229VY40)
  2 5-aminolevulinate = porphobilinogen + 2 H2O + H(+) [RHEA:24064]
